Vreelandella olivaria TYRC17

Carbohydrate-active enzymes of this genome, by CAZy family (locus or protein name [GenBank protein]).
Taxonomy ID: 390919
Lineage: cellular organisms; Bacteria; Pseudomonadati; Pseudomonadota; Gammaproteobacteria; Oceanospirillales; Halomonadaceae; Vreelandella
Glycoside Hydrolases (GH) in 37 proteins; GlycosylTransferases (GT) in 52 proteins; Carbohydrate Esterases (CE) in 5 proteins; Carbohydrate-Binding Modules (CBM) in 8 proteins

GH2 (2): HORIV_14870 (fragment) [BBI49066.1]; HORIV_14880 (fragment) [BBI49067.1]
GH3 (2): HORIV_32520 (fragment) [BBI50831.1]; HORIV_32510 (fragment) [BBI50830.1]
GH8 (2): HORIV_45120 (fragment) [BBI52091.1]; HORIV_45110 (fragment) [BBI52090.1]
GH13 (7): HORIV_41720 (fragment) [BBI51751.1]; HORIV_41710 (fragment) [BBI51750.1]; HORIV_41590 (fragment) [BBI51738.1]; HORIV_21580 (fragment) [BBI49737.1]; HORIV_41580 (fragment) [BBI51737.1]; HORIV_21600 (fragment) [BBI49739.1]; HORIV_21590 (fragment) [BBI49738.1]
GH23 (6): HORIV_55410 [BBI53120.1]; HORIV_62960 (fragment) [BBI53875.1]; HORIV_25700 (fragment) [BBI50149.1]; HORIV_25690 (fragment) [BBI50148.1]; HORIV_34490 (fragment) [BBI51028.1]; HORIV_29240 [BBI50503.1]
GH31 (1): HORIV_14830 (fragment) [BBI49062.1]
GH43 (1): HORIV_58930 (fragment) [BBI53472.1]
GH43+CBM91 (1): HORIV_58920 (fragment) [BBI53471.1]
GH73 (2): HORIV_00890 (fragment) [BBI47668.1]; HORIV_00900 (fragment) [BBI47669.1]
GH94 (1): HORIV_50370 [BBI52616.1]
GH103 (5): HORIV_45470 (fragment) [BBI52126.1]; HORIV_45460 (fragment) [BBI52125.1]; HORIV_39230 (fragment) [BBI51502.1]; HORIV_39220 (fragment) [BBI51501.1]; HORIV_39240 (fragment) [BBI51503.1]
GH104 (2): HORIV_35090 [BBI51088.1]; HORIV_35570 (fragment) [BBI51136.1]
GH153 (1): HORIV_29720 [BBI50551.1]
GH186 (3): HORIV_17760 (fragment) [BBI49355.1]; HORIV_17770 (fragment) [BBI49356.1]; HORIV_08840 (MdoG) [BBI48463.1]
GHnc (1): HORIV_27270 [BBI50306.1]
GT2 (17): HORIV_45220 (fragment) [BBI52101.1]; HORIV_60530 [BBI53632.1]; HORIV_45230 (fragment) [BBI52102.1]; HORIV_29710 (fragment) [BBI50550.1]; HORIV_20790 (fragment) [BBI49658.1]; HORIV_21250 (fragment) [BBI49704.1]; HORIV_29700 (fragment) [BBI50549.1]; HORIV_20800 (fragment) [BBI49659.1]; HORIV_20810 (fragment) [BBI49660.1]; HORIV_20780 (fragment) [BBI49657.1]; HORIV_07760 (fragment) [BBI48355.1]; HORIV_07770 (fragment) [BBI48356.1]; HORIV_08860 (fragment) [BBI48465.1]; HORIV_07780 (fragment) [BBI48357.1]; HORIV_00220 (fragment) [BBI47601.1]; HORIV_00210 (fragment) [BBI47600.1]; HORIV_08870 (fragment) [BBI48466.1]
GT4 (15): HORIV_46220 (fragment) [BBI52201.1]; HORIV_46240 (fragment) [BBI52203.1]; HORIV_46230 (fragment) [BBI52202.1]; HORIV_30500 (fragment) [BBI50629.1]; HORIV_18820 [BBI49461.1]; HORIV_30490 (fragment) [BBI50628.1]; HORIV_17670 [BBI49346.1]; HORIV_09690 (fragment) [BBI48548.1]; HORIV_03730 (fragment) [BBI47952.1]; HORIV_03330 (fragment) [BBI47912.1]; HORIV_00240 (fragment) [BBI47603.1]; HORIV_03320 (fragment) [BBI47911.1]; HORIV_03750 (fragment) [BBI47954.1]; HORIV_09700 (fragment) [BBI48549.1]; HORIV_00250 (fragment) [BBI47604.1]
GT9 (4): HORIV_00230 [BBI47602.1]; HORIV_00290 (fragment) [BBI47608.1]; HORIV_00170 [BBI47596.1]; HORIV_00300 (fragment) [BBI47609.1]
GT19 (1): HORIV_07290 (LpxB) [BBI48308.1]
GT28 (2): HORIV_26650 (fragment) [BBI50244.1]; HORIV_26640 (fragment) [BBI50243.1]
GT30 (1): HORIV_00350 (fragment) [BBI47614.1]
GT32 (1): HORIV_00200 [BBI47599.1]
GT51 (3): HORIV_51240 (fragment) [BBI52703.1]; HORIV_51230 (fragment) [BBI52702.1]; HORIV_10660 (fragment) [BBI48645.1]
GT81 (4): HORIV_21450 (fragment) [BBI49724.1]; HORIV_21440 (fragment) [BBI49723.1]; HORIV_21470 (fragment) [BBI49726.1]; HORIV_21460 (fragment) [BBI49725.1]
GT84 (2): HORIV_50320 (fragment) [BBI52611.1]; HORIV_50330 (fragment) [BBI52612.1]
GT119 (1): HORIV_26630 [BBI50242.1]
GT121 (1): HORIV_00270 (fragment) [BBI47606.1]
CE4 (3): HORIV_53710 (fragment) [BBI52950.1]; HORIV_53720 (fragment) [BBI52951.1]; HORIV_29730 (fragment) [BBI50552.1]
CE9 (1): HORIV_18900 [BBI49469.1]
CE11 (1): HORIV_26730 (LpxC) [BBI50252.1]
CBM6+CBM6+CBM6+CBM6 (1): HORIV_06000 (fragment) [BBI48179.1]
CBM35 (1): HORIV_05950 (fragment) [BBI48174.1]
CBM35+CBM35 (1): HORIV_05970 (fragment) [BBI48176.1]
CBM35+CBM35+CBM35 (1): HORIV_05910 [BBI48170.1]
CBM50 (2): HORIV_51810 [BBI52760.1]; HORIV_25400 (fragment) [BBI50119.1]
CBM50+CBM50 (1): HORIV_37370 (fragment) [BBI51316.1]